Organism: Zoysia japonica ssp. nagirizaki
Source: MapMan bin assignment (PLAZA 5.0)

Genes assigned to this bin (3):
- Zjn_sc00105.1.g01170.1.am.mkhc
- Zjn_sc00092.1.g01760.1.sm.mkhc
- Zjn_sc00019.1.g03100.1.sm.mkhc

MapMan bin: RNA biosynthesis > RNA polymerase II-dependent transcription > transcription co-activation > MEDIATOR complex > head module > component MED19
Identifier: 15.3.4.4.1.6
Parent bin: RNA biosynthesis > RNA polymerase II-dependent transcription > transcription co-activation > MEDIATOR complex > head module
